AGORA2 Klebsiella michiganensis FDAARGOS 66: genome-scale metabolic model of Klebsiella michiganensis FDAARGOS 66 (version 2.01)
AGORA2 reconstructs the metabolism of human-associated microbes: drafts from KBase/ModelSEED refined with the DEMETER pipeline (Heinken et al. 2023, PMID 36658342).

The model has 1849 reactions, 1551 metabolites and 1079 genes. Metabolites by compartment: cytoplasm 1195, extracellular 178, periplasm 178.
Reactions are grouped by the subsystem they have in other AGORA2 strains.

Subsystems (reactions, genes):
- Transport, periplasmatic: 394, 0
- Glycerophospholipid metabolism: 190, 33
- Exchange/demand reaction: 188, 102
- Fatty acid synthesis: 119, 20
- Nucleotide interconversion: 69, 48
- Cell wall biosynthesis: 47, 26
- Glycolysis/gluconeogenesis: 35, 61
- Arginine and proline metabolism: 33, 49
- Pentose phosphate pathway: 30, 50
- Lipopolysaccharide biosynthesis: 30, 20
- Valine, leucine, and isoleucine metabolism: 29, 32
- Vitamin B12 metabolism: 28, 20
- Methionine and cysteine metabolism: 27, 30
- Pyruvate metabolism: 26, 48
- Respiration: 24, 14
- Glycine, serine, alanine, and threonine metabolism: 23, 34
- Pyrimidine synthesis: 23, 24
- Ubiquinone and other terpenoid-quinone biosynthesis: 22, 17
- Citric acid cycle: 22, 33
- Phenylalanine metabolism: 22, 30
- Starch and sucrose metabolism: 22, 23
- Folate metabolism: 21, 17
- Pentose and glucuronate interconversions: 19, 22
- NAD metabolism: 19, 18
- Peptide metabolism: 18, 8
- Histidine metabolism: 16, 19
- Terpenoid backbone biosynthesis: 15, 9
- Fructose and mannose metabolism: 15, 21
- Aminosugar metabolism: 14, 17
- Pyrimidine catabolism: 14, 11
- Glyoxylate and dicarboxylate metabolism: 14, 21
- Tyrosine metabolism: 13, 26
- Vitamin B6 metabolism: 13, 14
- Purine catabolism: 13, 15
- Purine synthesis: 13, 12
- Vitamin B2 metabolism: 13, 12
- Butanoate metabolism: 11, 15
- CoA synthesis: 11, 11
- Alanine and aspartate metabolism: 11, 22
- Galactose metabolism: 11, 21
- Inositol phosphate metabolism: 10, 10
- Tryptophan metabolism: 10, 13
- Glutamate metabolism: 9, 12
- Thiamine metabolism: 9, 11
- Heme synthesis: 9, 8
- Lysine metabolism: 9, 9
- Glutathione metabolism: 8, 15
- Fatty acid oxidation: 8, 12
- Propanoate metabolism: 7, 15
- Urea cycle: 7, 8
- Biotin metabolism: 7, 11
- Sulfur metabolism: 7, 11
- Ascorbate and aldarate metabolism: 6, 4
- Benzoate degradation: 6, 14
- Others: 6, 11
- Unassigned: 6, 11
- Beta-alanine metabolism: 4, 6
- Nucleotide salvage pathway: 4, 4
- Cholesterol metabolism: 4, 3
- Naphthalene degradation: 4, 2
- Tetrahydrobiopterin metabolism: 3, 2
- Plant polysaccharide degradation: 3, 2
- Nitrogen metabolism: 3, 4
- ROS detoxification: 3, 8
- Polycyclic aromatic hydrocarbon degradation: 2, 1
- Biosynthesis of siderophore group nonribosomal peptides: 2, 3
- Nucleotide sugar metabolism: 2, 3
- tRNA Charging: 2, 2
- Drug metabolism: 2, 0
- Carbon fixation pathways in prokaryotes: 1, 2
- Aminobenzoate degradation: 1, 1
- Phosphonate and phosphinate metabolism: 1, 1
- Miscellaneous: 1, 3
- Squalene and cholesterol synthesis: 1, 1
- Aminophosphonate metabolism: 1, 1
- Oxidative phosphorylation: 1, 2
- Lipoate metabolism: 1, 3
- Selenoamino acid metabolism: 1, 1
- Reactions with no subsystem: 1, 0